# Valine, leucine and isoleucine biosynthesis - Ralstonia pickettii DTP0602
KEGG pathway rpj00290
Organism: Ralstonia pickettii DTP0602 (Prokaryotes > Bacteria > Betaproteobacteria > Ralstonia)
The steps and any description are KEGG's general ones. This genome's genes are matched to them by orthology.
Class: Metabolism > Amino acid metabolism

## Valine/isoleucine biosynthesis, pyruvate => valine / 2-oxobutanoate => isoleucine (module M00019, complete in this genome)
Step 1: Pyruvate => (S)-2-Acetolactate. (S)-2-Acetolactate + CO2 <=> 2 Pyruvate (R00226, EC 2.2.1.6). Catalysed by acetolactate synthase I/II/III large subunit: N234_04855, N234_10675, N234_13000, N234_24250, N234_24505, N234_36375; acetolactate synthase I/III small subunit: N234_04860.
Step 2: (S)-2-Acetolactate <=> 3-Hydroxy-3-methyl-2-oxobutanoic acid (R05071, EC 1.1.1.86). Catalysed by ketol-acid reductoisomerase: N234_04865, N234_30870.
Step 3: 3-Hydroxy-3-methyl-2-oxobutanoic acid <=> (R)-2,3-Dihydroxy-3-methylbutanoate. (R)-2,3-Dihydroxy-3-methylbutanoate + NADP+ <=> 3-Hydroxy-3-methyl-2-oxobutanoic acid + NADPH + H+ (R04440, EC 1.1.1.86). Catalysed by ketol-acid reductoisomerase: N234_04865, N234_30870.
  Alternative to steps 2-3: (S)-2-Acetolactate => (R)-2,3-Dihydroxy-3-methylbutanoate. (R)-2,3-Dihydroxy-3-methylbutanoate + NADP+ <=> (S)-2-Acetolactate + NADPH + H+ (R04439, EC 1.1.1.86). Catalysed by ketol-acid reductoisomerase: N234_04865, N234_30870.
Step 4: (R)-2,3-Dihydroxy-3-methylbutanoate => 3-Methyl-2-oxobutanoic acid. (R)-2,3-Dihydroxy-3-methylbutanoate <=> 3-Methyl-2-oxobutanoic acid + H2O (R04441, EC 4.2.1.9). Catalysed by dihydroxy-acid dehydratase: N234_17030, N234_28420.
Step 5: 3-Methyl-2-oxobutanoic acid => L-Valine. L-Valine + 2-Oxoglutarate <=> 3-Methyl-2-oxobutanoic acid + L-Glutamate (R01214, EC 2.6.1.42). Catalysed by branched-chain amino acid aminotransferase: N234_02770, N234_08975.
Step 6: New starting compound: 2-Oxobutanoate => (S)-2-Aceto-2-hydroxybutanoate. Pyruvate + 2-Oxobutanoate <=> (S)-2-Aceto-2-hydroxybutanoate + CO2 (R08648, EC 2.2.1.6). Catalysed by acetolactate synthase I/II/III large subunit: N234_04855, N234_10675, N234_13000, N234_24250, N234_24505, N234_36375; acetolactate synthase I/III small subunit: N234_04860.
Step 7: (S)-2-Aceto-2-hydroxybutanoate <=> (R)-3-Hydroxy-3-methyl-2-oxopentanoate (R05069, EC 1.1.1.86). Catalysed by ketol-acid reductoisomerase: N234_04865, N234_30870.
Step 8: (R)-3-Hydroxy-3-methyl-2-oxopentanoate <=> (R)-2,3-Dihydroxy-3-methylpentanoate. (R)-2,3-Dihydroxy-3-methylpentanoate + NADP+ <=> (R)-3-Hydroxy-3-methyl-2-oxopentanoate + NADPH + H+ (R05068, EC 1.1.1.86). Catalysed by ketol-acid reductoisomerase: N234_04865, N234_30870.
Step 9: (R)-2,3-Dihydroxy-3-methylpentanoate => (S)-3-Methyl-2-oxopentanoic acid. (R)-2,3-Dihydroxy-3-methylpentanoate <=> (S)-3-Methyl-2-oxopentanoic acid + H2O (R05070, EC 4.2.1.9). Catalysed by dihydroxy-acid dehydratase: N234_17030, N234_28420.
Step 10: (S)-3-Methyl-2-oxopentanoic acid => L-Isoleucine. L-Isoleucine + 2-Oxoglutarate <=> (S)-3-Methyl-2-oxopentanoic acid + L-Glutamate (R02199, EC 2.6.1.42). Catalysed by branched-chain amino acid aminotransferase: N234_02770, N234_08975.

## Leucine biosynthesis, 2-oxoisovalerate => 2-oxoisocaproate (module M00432, complete in this genome)
Step 1: 3-Methyl-2-oxobutanoic acid + Acetyl-CoA => alpha-Isopropylmalate. alpha-Isopropylmalate + CoA <=> Acetyl-CoA + 3-Methyl-2-oxobutanoic acid + H2O (R01213, EC 2.3.3.13). Catalysed by 2-isopropylmalate synthase: N234_04885.
Step 2: alpha-Isopropylmalate <=> (2R,3S)-3-Isopropylmalate. alpha-Isopropylmalate <=> 2-Isopropylmaleate + H2O (R03968, EC 4.2.1.33). Catalysed by 3-isopropylmalate/(R)-2-methylmalate dehydratase large subunit: N234_14870, N234_21165, N234_23660, N234_23690, N234_37620; 3-isopropylmalate/(R)-2-methylmalate dehydratase small subunit: N234_14860, N234_21160, N234_23665, N234_37625. Then: (2R,3S)-3-Isopropylmalate <=> 2-Isopropylmaleate + H2O (R04001, EC 4.2.1.33). Catalysed by 3-isopropylmalate/(R)-2-methylmalate dehydratase large subunit: N234_14870, N234_21165, N234_23660, N234_23690, N234_37620; 3-isopropylmalate/(R)-2-methylmalate dehydratase small subunit: N234_14860, N234_21160, N234_23665, N234_37625.
Step 3: (2R,3S)-3-Isopropylmalate => 4-Methyl-2-oxopentanoate. (2R,3S)-3-Isopropylmalate + NAD+ <=> (2S)-2-Isopropyl-3-oxosuccinate + NADH + H+ (R04426, EC 1.1.1.85). Catalysed by 3-isopropylmalate dehydrogenase: N234_14855, N234_37715. Then: 4-Methyl-2-oxopentanoate + CO2 <=> (2S)-2-Isopropyl-3-oxosuccinate (R01652). Non-enzymatic.

## Isoleucine biosynthesis, pyruvate => 2-oxobutanoate (module M00535, partly present)
Step 1: Pyruvate => (R)-2-Methylmalate. Reaction R07399. No gene is listed for this step.
Step 2: (R)-2-Methylmalate => 2-Methylmaleate. (R)-2-Methylmalate <=> 2-Methylmaleate + H2O (R03896, EC 4.2.1.35). Catalysed by 3-isopropylmalate/(R)-2-methylmalate dehydratase large subunit: N234_14870, N234_21165, N234_23660, N234_23690, N234_37620; 3-isopropylmalate/(R)-2-methylmalate dehydratase small subunit: N234_14860, N234_21160, N234_23665, N234_37625.
Step 3: 2-Methylmaleate => D-erythro-3-Methylmalate. 2-Methylmaleate + H2O <=> D-erythro-3-Methylmalate (R03898, EC 4.2.1.35). Catalysed by 3-isopropylmalate/(R)-2-methylmalate dehydratase large subunit: N234_14870, N234_21165, N234_23660, N234_23690, N234_37620; 3-isopropylmalate/(R)-2-methylmalate dehydratase small subunit: N234_14860, N234_21160, N234_23665, N234_37625.
Step 4: D-erythro-3-Methylmalate => 2-Oxobutanoate. 2-Oxobutanoate + CO2 + NADH + H+ <=> D-erythro-3-Methylmalate + NAD+ (R00994, EC 1.1.1.85). Catalysed by 3-isopropylmalate dehydrogenase: N234_14855, N234_37715.

## Further reactions
  L-Threonine => 2-Oxobutanoate. L-Threonine <=> 2-Oxobutanoate + Ammonia (R00996, EC 4.3.1.19). Catalysed by threonine dehydratase: N234_02065, N234_15290, N234_29265.
  3-Methyl-2-oxobutanoic acid <=> L-Valine. L-Valine + Pyruvate <=> 3-Methyl-2-oxobutanoic acid + L-Alanine (R01215, EC 2.6.1.66). Catalysed by alanine-synthesizing transaminase: N234_13180.
  L-Leucine <=> 4-Methyl-2-oxopentanoate. L-Leucine + 2-Oxoglutarate <=> 4-Methyl-2-oxopentanoate + L-Glutamate (R01090, EC 2.6.1.42). Catalysed by branched-chain amino acid aminotransferase: N234_02770, N234_08975.

## Compounds on the reference map, across all species
Pyruvate; Acetyl-CoA; 2-Oxobutanoate; L-Leucine; 3-Methyl-2-oxobutanoic acid; L-Valine; L-Threonine; 4-Methyl-2-oxopentanoate; L-Isoleucine; (S)-3-Methyl-2-oxopentanoic acid; 2-Methylmaleate; alpha-Isopropylmalate; (R)-2-Methylmalate; 2-Isopropylmaleate; 3-Hydroxy-3-methyl-2-oxobutanoic acid; (2S)-2-Isopropyl-3-oxosuccinate; (R)-2,3-Dihydroxy-3-methylbutanoate; (2R,3S)-3-Isopropylmalate; (S)-2-Aceto-2-hydroxybutanoate; (R)-2,3-Dihydroxy-3-methylpentanoate; (S)-2-Acetolactate; D-erythro-3-Methylmalate; (R)-3-Hydroxy-3-methyl-2-oxopentanoate

## Modules complete in this genome
  Valine/isoleucine biosynthesis, pyruvate => valine / 2-oxobutanoate => isoleucine (M00019)
  Isoleucine biosynthesis, threonine => 2-oxobutanoate => isoleucine (M00570)
  Leucine biosynthesis, 2-oxoisovalerate => 2-oxoisocaproate (M00432)

## Related pathways
  Glycine, serine and threonine metabolism; Valine, leucine and isoleucine degradation; Pyruvate metabolism
